Pathway: Histidine metabolism - Guptibacillus hwajinpoensis
KEGG pathway phj00340
Organism: Guptibacillus hwajinpoensis (Prokaryotes > Bacteria > Bacilli > Guptibacillus)
Genes are placed on KEGG's reference pathway by orthology. The organism may not use every step.
Class: Metabolism > Amino acid metabolism

[Histidine biosynthesis, PRPP => histidine (module M00026, partly present)]
Step 1: 5-Phospho-alpha-D-ribose 1-diphosphate <=> 1-(5-Phospho-D-ribosyl)-ATP. 1-(5-Phospho-D-ribosyl)-ATP + Diphosphate <=> ATP + 5-Phospho-alpha-D-ribose 1-diphosphate (R01071, EC 2.4.2.17). Catalysed by ATP phosphoribosyltransferase: hisG (LC071_08165); ATP phosphoribosyltransferase regulatory subunit: LC071_08170.
Step 2: 1-(5-Phospho-D-ribosyl)-ATP => Phosphoribosyl-AMP. 1-(5-Phospho-D-ribosyl)-ATP + H2O <=> Phosphoribosyl-AMP + Diphosphate (R04035, EC 3.6.1.31). Catalysed by phosphoribosyl-AMP cyclohydrolase / phosphoribosyl-ATP pyrophosphohydrolase: hisIE (LC071_08135).
Step 3: Phosphoribosyl-AMP => 5-(5-Phospho-D-ribosylaminoformimino)-1-(5-phosphoribosyl)-imidazole-4-carboxamide. Phosphoribosyl-AMP + H2O <=> 5-(5-Phospho-D-ribosylaminoformimino)-1-(5-phosphoribosyl)-imidazole-4-carboxamide (R04037, EC 3.5.4.19). Catalysed by phosphoribosyl-AMP cyclohydrolase / phosphoribosyl-ATP pyrophosphohydrolase: hisIE.
Step 4: 5-(5-Phospho-D-ribosylaminoformimino)-1-(5-phosphoribosyl)-imidazole-4-carboxamide => N-(5'-Phospho-D-1'-ribulosylformimino)-5-amino-1-(5''-phospho-D-ribosyl)-4-imidazolecarboxamide. Reaction R04640. No gene is listed for this step.
Step 5: N-(5'-Phospho-D-1'-ribulosylformimino)-5-amino-1-(5''-phospho-D-ribosyl)-4-imidazolecarboxamide => D-erythro-1-(Imidazol-4-yl)glycerol 3-phosphate. N-(5'-Phospho-D-1'-ribulosylformimino)-5-amino-1-(5''-phospho-D-ribosyl)-4-imidazolecarboxamide + L-Glutamine <=> D-erythro-1-(Imidazol-4-yl)glycerol 3-phosphate + 1-(5'-Phosphoribosyl)-5-amino-4-imidazolecarboxamide + L-Glutamate (R04558, EC 4.3.2.10). Catalysed by imidazole glycerol-phosphate synthase subunit HisF: hisF (LC071_08140).
Step 6: D-erythro-1-(Imidazol-4-yl)glycerol 3-phosphate => 3-(Imidazol-4-yl)-2-oxopropyl phosphate. D-erythro-1-(Imidazol-4-yl)glycerol 3-phosphate <=> 3-(Imidazol-4-yl)-2-oxopropyl phosphate + H2O (R03457, EC 4.2.1.19). Catalysed by imidazoleglycerol-phosphate dehydratase: hisB (LC071_08155).
Step 7: 3-(Imidazol-4-yl)-2-oxopropyl phosphate <=> L-Histidinol phosphate. L-Histidinol phosphate + 2-Oxoglutarate <=> 3-(Imidazol-4-yl)-2-oxopropyl phosphate + L-Glutamate (R03243, EC 2.6.1.9). Catalysed by histidinol-phosphate aminotransferase: hisC (LC071_02525).
Step 8: L-Histidinol phosphate => L-Histidinol. L-Histidinol phosphate + H2O <=> L-Histidinol + Orthophosphate (R03013, EC 3.1.3.15). Catalysed by histidinol-phosphatase (PHP family): LC071_02795, hisJ (LC071_05810), LC071_09130.
Step 9: L-Histidinol => L-Histidinal. L-Histidinol + NAD+ <=> L-Histidinal + NADH + H+ (R03012, EC 1.1.1.23). Catalysed by histidinol dehydrogenase: hisD (LC071_08160).
Step 10: L-Histidinal => L-Histidine. L-Histidinal + H2O + NAD+ <=> L-Histidine + NADH + H+ (R01163, EC 1.1.1.23). Catalysed by histidinol dehydrogenase: hisD.

[Histidine degradation, histidine => N-formiminoglutamate => glutamate (module M00045, partly present)]
Step 1: L-Histidine => Urocanate. L-Histidine <=> Urocanate + Ammonia (R01168, EC 4.3.1.3). Catalysed by histidine ammonia-lyase: hutH (LC071_01960), hutH (LC071_15920).
Step 2: Urocanate => 4-Imidazolone-5-propanoate. 4-Imidazolone-5-propanoate <=> Urocanate + H2O (R02914, EC 4.2.1.49). Catalysed by urocanate hydratase: hutU (LC071_01980).
Step 3: 4-Imidazolone-5-propanoate => N-Formimino-L-glutamate. Reaction R02288. No gene is listed for this step.
Step 4: N-Formimino-L-glutamate => N-Formyl-L-glutamate. Reaction R02286. No gene is listed for this step.
Step 5: N-Formyl-L-glutamate => L-Glutamate. Reaction R00525. No gene is listed for this step.
- Alternative to steps 4-5: N-Formimino-L-glutamate => L-Glutamate. N-Formimino-L-glutamate + H2O <=> L-Glutamate + Formamide (R02285, EC 3.5.3.8). Catalysed by formiminoglutamase: LC071_01970.

[Further reactions]
- Imidazole-4-acetaldehyde => Imidazole-4-acetate. Imidazole-4-acetaldehyde + NAD+ + H2O <=> Imidazole-4-acetate + NADH + H+ (R04065, EC 1.2.1.3). Catalysed by aldehyde dehydrogenase (NAD+): LC071_06285, LC071_11000, LC071_11300, LC071_13655, LC071_19385.
- N-Methylhistamine => Methylimidazole acetaldehyde. N-Methylhistamine + H2O + Oxygen <=> Methylimidazole acetaldehyde + Ammonia + Hydrogen peroxide (R04674, EC 1.4.3.4). Catalysed by monoamine oxidase: LC071_17595.
